EMBL GEMs Alteromonas lipolytica JW12: Lysine metabolism
Organism: Alteromonas lipolytica JW12
8 reactions and 7 genes.
The model file names no subsystems; reactions are grouped by the subsystem or pathway that their identifiers have in BiGG, VMH, KEGG or MetaCyc, so a group may be only a fragment of its pathway.

1. D Lysine2 oxoglutarate aminotransferase
   2-Oxoglutarate + D-Lysine <-> D-Glutamate + 6-Amino-2-oxohexanoate  (cytosol)
   Genes: WP_070175236.1

2. D Lysinepyruvate aminotransferase
   Pyruvate + D-Lysine <-> D-Alanine + 6-Amino-2-oxohexanoate  (cytosol)
   Genes: WP_070175236.1

3. Lysine oxygenase, EC 1.13.12.2
   L-Lysine + O2 -> CO2 + H+ + H2O + 5-Aminopentanamide  (cytosol)

4. APENTAMAH, EC 3.5.1.30
   H2O + 5-Aminopentanamide -> 5-Aminopentanoate + Ammonia  (cytosol)
   Genes: WP_070174432.1

5. 5-aminopentanoate:2-oxoglutarate aminotransferase, EC 2.6.1.48
   2-Oxoglutarate + 5-Aminopentanoate <-> L-Glutamate + 5-Oxopentanoate  (cytosol)
   Genes: WP_070175204.1

6. Glutarate-semialdehyde:NAD+ oxidoreductase, EC 1.2.1.20
   H2O + NAD+ + 5-Oxopentanoate -> 2 H+ + NADH + Glutarate  (cytosol)
   Genes: WP_070177757.1 or WP_070178321.1

7. Glutaryl-CoA synthetase, EC 6.2.1.6
   ATP + CoA + Glutarate -> ADP + Phosphate + Glutaryl-CoA  (cytosol)
   Genes: WP_070176006.1

8. Glutaryl-CoA dehydrogenase (citosol), EC 1.3.99.7
   FAD + H+ + Glutaryl-CoA -> Crotonoyl-CoA + CO2 + FADH2  (cytosol)
   Genes: WP_070176607.1